Organism: Parasteatoda tepidariorum. Proteins placed by automatic annotation (unreviewed entries).

Other members. Genes: A0A2L2Y4L2

Pathway: succinyl-CoA degradation (ketone metabolism) in Parasteatoda tepidariorum.
